A KEGG organism pathway
Organism: Heterocephalus glaber (naked mole-rat) (Eukaryotes > Animals > Mammals > Rodents)
Projected from a reference pathway through KEGG orthologs, so not all of it need apply to this organism.

Interactions and regulation (reference wiring, genes placed by orthology)
Key: -> activation, -| inhibition, => induced expression, =| repressed expression, --- binding, -+- dissociation, ..> indirect effect, -/- lost interaction, ... state change.
Gstp1/101696396 [GSTP] -/- 2-Amino-1-methyl-6-phenylimidazo[4,5-b]pyridine
Cdkn1b -/- the complex of Cdk2 + Ccne2/Ccne1
the complex of Cdk2 + Ccne2/Ccne1 phosphorylates Rb1
Pten -/- Phosphatidylinositol-3,4,5-trisphosphate
Nkx3-1 -/- Akt1/Akt3/Akt2
Akt1/Akt3/Akt2 -> Mdm2; Chuk/Ikbkb/Ikbkg; Mtor (phosphorylation)
Akt1/Akt3/Akt2 -| Casp9; Bad; Foxo1; Cdkn1a; Cdkn1b; Gsk3b (phosphorylation)
Chuk/Ikbkb/Ikbkg phosphorylates Nfkbia
Mdm2 -| Tp53
Gsk3b -| Atf4 group (Atf4, Creb1, Creb5, Creb3l1, Creb3l4, Creb3l2, Creb3l3, Creb3); Ctnnb1 (phosphorylation)
Atf4 group -| Ep300/Crebbp
Ep300/Crebbp -/- Tp53
Ctnnb1 -| Ep300/Crebbp
Ctnnb1 -> Tcf7 group (Tcf7, Tcf7l1, Tcf7l2, Lef1)
Tcf7 group => Ccnd1
E2f1/E2f2/E2f3 -+- Rb1
Egf group (Egf, Pdgfa, Pdgfb, Ins, Pdgfd, Pdgfc, Igf1, Tgfa) -> Egfr group (Egfr, Fgfr1, Pdgfra, Erbb2, Insrr, Igf1r, Pdgfrb, Fgfr2)
Egfr group -> Pik3ca group (Pik3ca, Pik3cd, Pik3cb, Pik3r1, Pik3r3, Pik3r2); Grb2
Pik3ca group -> Pdpk1; Akt1/Akt3/Akt2 via Phosphatidylinositol-3,4,5-trisphosphate
Pdpk1 -> Akt1/Akt3/Akt2 (phosphorylation)
Grb2 -> Sos2/Sos1
Sos2/Sos1 -> Hras/Kras/Nras
Hras/Kras/Nras -> Braf/Raf1/Araf
Braf/Raf1/Araf -> Map2k1/Map2k2 (phosphorylation)
Map2k1/Map2k2 -> Mapk3/Mapk1 (phosphorylation)
Mapk3/Mapk1 ..> Ar
Nfkb1/Rela -+- Nfkbia
Nfkb1/Rela => Bcl2
Dihydrotestosterone -> the complex of Ar + Hsp90ab1 group (Hsp90ab1, Hsp90aa1, Hsp90b1, 101710837 [HSP90A], 101726120 [HSP90A])
the complex of Ar + Hsp90ab1 group -> Ar
Testosterone -> the complex of Ar + Hsp90ab1 group
Progesterone/Flutamide/Estradiol-17beta -> the complex of Ar + Hsp90ab1 group

Genes
Pik3ca (101711934): phosphatidylinositol-4,5-bisphosphate 3-kinase catalytic subunit alpha [K00922; EC 2.7.1.153]
Pik3cd (101712941): phosphatidylinositol-4,5-bisphosphate 3-kinase catalytic subunit delta [K00922; EC 2.7.1.153]
Pik3cb (101715249): phosphatidylinositol-4,5-bisphosphate 3-kinase catalytic subunit beta [K00922; EC 2.7.1.153]
Pten (101714930): phosphatase and tensin homolog [K01110; EC 3.1.3.16, 3.1.3.48, 3.1.3.67]
Plat (101713266): plasminogen activator, tissue type [K01343; EC 3.4.21.68]
Plau (101717852): plasminogen activator, urokinase [K01348; EC 3.4.21.73]
101702569: stromelysin-1-like [K01394; EC 3.4.24.17]
Mmp3 (101716622): matrix metallopeptidase 3 [K01394; EC 3.4.24.17]
Mmp9 (101717243): matrix metallopeptidase 9 [K01403; EC 3.4.24.35]
Ctnnb1 (101720578): catenin beta 1 [K02105]
Bad (101726042): BCL2 associated agonist of cell death [K02158]
Bcl2 (101701667): BCL2, apoptosis regulator [K02161]
Cdk2 (101725353): cyclin dependent kinase 2 [K02206; EC 2.7.11.22]
Nfkb1 (101696485): nuclear factor kappa B subunit 1 [K02580]
Tcf7 (101707882): transcription factor 7 (T-cell specific, HMG-box) [K02620]
Pik3r1 (101703691): phosphoinositide-3-kinase regulatory subunit 1 [K02649]
Pik3r3 (101717096): phosphatidylinositol 3-kinase regulatory subunit gamma [K02649]
Pik3r2 (101718815): phosphoinositide-3-kinase regulatory subunit 2 [K02649]
Hras (101716053): HRas proto-oncogene, GTPase [K02833]
Gsk3b (101701301): glycogen synthase kinase 3 beta [K03083; EC 2.7.11.26]
Sos2 (101701753): SOS Ras/Rho guanine nucleotide exchange factor 2 [K03099]
Sos1 (101707893): SOS Ras/Rac guanine nucleotide exchange factor 1 [K03099]
Hsp90ab1 (101699803): heat shock protein 90 alpha family class B member 1 [K04079]
101710837: heat shock protein HSP 90-alpha-like [K04079]
Hsp90aa1 (101725326): heat shock protein 90 alpha family class A member 1 [K04079]
101726120: heat shock protein HSP 90-beta-like [K04079]
Egf (106007527): epidermal growth factor [K04357]
Pdgfa (101725739): platelet derived growth factor subunit A [K04359]
Egfr (101723771): epidermal growth factor receptor [K04361; EC 2.7.10.1]
Fgfr1 (101700324): fibroblast growth factor receptor 1 [K04362; EC 2.7.10.1]
Pdgfra (101697360): platelet derived growth factor receptor alpha [K04363; EC 2.7.10.1]
Grb2 (101717035): growth factor receptor bound protein 2 [K04364]
Braf (101702762): B-Raf proto-oncogene, serine/threonine kinase [K04365; EC 2.7.11.1]
Raf1 (101721841): Raf-1 proto-oncogene, serine/threonine kinase [K04366; EC 2.7.11.1]
Map2k1 (101715628): mitogen-activated protein kinase kinase 1 [K04368; EC 2.7.12.2]
Map2k2 (101707562): mitogen-activated protein kinase kinase 2 [K04369; EC 2.7.12.2]
Mapk3 (101702687): mitogen-activated protein kinase 3 [K04371; EC 2.7.11.24]
Mapk1 (101706099): mitogen-activated protein kinase 1 [K04371; EC 2.7.11.24]
Atf4 (101724287): activating transcription factor 4 [K04374]
Il1r2 (101710536): interleukin 1 receptor type 2 [K04387]
Casp9 (101702898): caspase 9 [K04399; EC 3.4.22.62]
Tp53 (101701769): tumor protein p53 [K04451]
Akt1 (101700695): AKT serine/threonine kinase 1 [K04456; EC 2.7.11.1]
Akt3 (101701289): AKT serine/threonine kinase 3 [K04456; EC 2.7.11.1]
Akt2 (101719164): AKT serine/threonine kinase 2 [K04456; EC 2.7.11.1]
Chuk (101719306): conserved helix-loop-helix ubiquitous kinase [K04467; EC 2.7.11.10]
Tcf7l1 (101699909): transcription factor 7 like 1 [K04490]
Tcf7l2 (101710380): transcription factor 7 like 2 [K04491]
Lef1 (101711023): lymphoid enhancer binding factor 1 [K04492]
Ep300 (101711512): E1A binding protein p300 [K04498; EC 2.3.1.48]
Crebbp (101714025): CREB binding protein [K04498; EC 2.3.1.48]
Ccnd1 (101712621): cyclin D1 [K04503]
Ins (101719971): insulin [K04526]
Grm1 (101712477): glutamate metabotropic receptor 1 [K04603]
Grm5 (101696979): glutamate metabotropic receptor 5 [K04604]
Nfkbia (101709256): NFKB inhibitor alpha [K04734]
Rela (101716738): RELA proto-oncogene, NF-kB subunit [K04735]
Erbb2 (101705227): erb-b2 receptor tyrosine kinase 2 [K05083; EC 2.7.10.1]
Insrr (101725049): insulin receptor related receptor [K05086; EC 2.7.10.1]
Igf1r (101710224): insulin like growth factor 1 receptor [K05087; EC 2.7.10.1]
Pdgfrb (101721151): platelet derived growth factor receptor beta [K05089; EC 2.7.10.1]
Fgfr2 (101709077): fibroblast growth factor receptor 2 [K05093; EC 2.7.10.1]
Pdgfd (101696768): platelet derived growth factor D [K05450]
Pdgfc (101710927): platelet derived growth factor C [K05450]
Igf1 (101707684): insulin like growth factor 1 [K05459]
Creb1 (101712503): cAMP responsive element binding protein 1 [K05870]
Pdpk1 (101709940): 3-phosphoinositide dependent protein kinase 1 [K06276; EC 2.7.11.1]
Rb1 (101703701): RB transcriptional corepressor 1 [K06618]
E2f3 (101698963): E2F transcription factor 3 [K06620]
Cdkn1b (101698721): cyclin dependent kinase inhibitor 1B [K06624]
Cdkn1a (101710552): cyclin dependent kinase inhibitor 1A [K06625]
Ccne2 (101701725): cyclin E2 [K06626]
Ccne1 (101711961): cyclin E1 [K06626]
Mdm2 (101724821): MDM2 proto-oncogene [K06643; EC 2.3.2.27]
Foxo1 (101707441): forkhead box O1 [K07201]
Mtor (101725626): mechanistic target of rapamycin [K07203; EC 2.7.11.1]
Ikbkb (101711077): inhibitor of nuclear factor kappa B kinase subunit beta [K07209; EC 2.7.11.10]
Ikbkg (101712077): inhibitor of nuclear factor kappa B kinase subunit gamma [K07210]
Kras (101718997): KRAS proto-oncogene, GTPase [K07827]
Nras (101719269): neuroblastoma RAS viral oncogene homolog [K07828]
Ar (101708094): androgen receptor [K08557]
Tgfa (101723712): transforming growth factor alpha [K08774]
Araf (101723157): A-Raf proto-oncogene, serine/threonine kinase [K08845; EC 2.7.11.1]
Creb5 (101703315): cAMP responsive element binding protein 5 [K09047]
Creb3l1 (101698748): cAMP responsive element binding protein 3 like 1 [K09048]
Creb3l4 (101706643): cAMP responsive element binding protein 3 like 4 [K09048]
Creb3l2 (101715715): cAMP responsive element binding protein 3 like 2 [K09048]
Creb3l3 (101716023): cAMP responsive element binding protein 3 like 3 [K09048]
Creb3 (101718447): cAMP responsive element binding protein 3 [K09048]
Zeb1 (101715661): zinc finger E-box binding homeobox 1 [K09299]
Nkx3-1 (101702066): NK3 homeobox 1 [K09348]
E2f2 (101711793): E2F transcription factor 2 [K09389]
Erg (101717041): ERG, ETS transcription factor [K09435]
Hsp90b1 (101704175): heat shock protein 90 beta family member 1 [K09487]
Tmprss2 (101715175): transmembrane protease, serine 2 [K09633; EC 3.4.21.122]
Srd5a2 (101708836): steroid 5 alpha-reductase 2 [K12344; EC 1.3.1.22]
Folr1 (101699175): folate receptor alpha [K13649]
Folr2 (101721569): folate receptor gamma [K13649]
Folh1 (101725016): folate hydrolase 1B [K14592; EC 3.4.17.21]
Slc19a1 (101706574): solute carrier family 19 (folate transporter), member 1 [K14609]
Slc46a1 (101706680): MFS transporter, PCFT/HCP family, solute carrier family 46 (folate transporter), member 1 [K14613]
Etv5 (101696771): ETS variant 5 [K15593]
Spint1 (101720247): serine peptidase inhibitor, Kunitz type 1 [K15619]
Pdgfb (101698830): platelet derived growth factor subunit B [K17386]
E2f1 (101717980): E2F transcription factor 1 [K17454]
101696396: glutathione S-transferase P [K23790; EC 2.5.1.18]
Gstp1 (101712988): glutathione S-transferase P [K23790; EC 2.5.1.18]

Name of this pathway: Prostate cancer - Heterocephalus glaber (naked mole-rat)
KEGG pathway hgl05215
Class: Human Diseases > Cancer: specific types

Prostate cancer constitutes a major health problem in Western countries. It is the most frequently diagnosed cancer among men and the second leading cause of male cancer deaths. The identification of key molecular alterations in prostate-cancer cells implicates carcinogen defenses (GSTP1), growth-factor-signaling pathways (NKX3.1, PTEN, and p27), and androgens (AR) as critical determinants of the phenotype of prostate-cancer cells. Glutathione S-transferases (GSTP1) are detoxifying enzymes. Cells of prostatic intraepithelial neoplasia, devoid of GSTP1, undergo genomic damage mediated by carcinogens. NKX3.1, PTEN, and p27 regulate the growth and survival of prostate cells in the normal prostate. Inadequate levels of PTEN and NKX3.1 lead to a reduction in p27 levels and to increased proliferation and decreased apoptosis. Androgen receptor (AR) is a transcription factor that is normally activated by its androgen ligand. During androgen withdrawal therapy, the AR signal transduction pathway also could be activated by amplification of the AR gene, by AR gene mutations, or by altered activity of AR coactivators. Through these mechanisms, tumor cells lead to the emergence of androgen-independent prostate cancer.
